Aromatic Compound degradation in bacterium A37T11
Subsystem of EMBL GEMs bacterium A37T11, a genome-scale metabolic model of bacterium A37T11. It holds 7 reactions.
The model file names no subsystems; reactions are grouped by the subsystem or pathway that their identifiers have in BiGG, VMH, KEGG or MetaCyc, so a group may be only a fragment of its pathway.

1. Benzoate CoA ligase, EC 6.2.1.25
   ATP + CoA + 4 H+ + Benzoate → AMP + Diphosphate + Benzoyl-CoA  (cytosol)

2. Benzoylsuccinyl-CoA thiolase
   CoA + 4 H+ + O-Succinylbenzoyl-CoA ⇌ Succinyl-CoA + Benzoyl-CoA  (cytosol)

3. Benzylsuccinate CoA-transferase, EC 2.8.3.15
   Succinyl-CoA + Benzylsuccinate ⇌ Succinate + Benzylsuccinyl-CoA  (cytosol)

4. Benzylsuccinyl-CoA dehydrogenase
   FADH2 + E-Phenylitaconyl-CoA → FAD + Benzylsuccinyl-CoA  (cytosol)

5. Benzylsuccinate synthase, EC 4.1.99.11
   Fumarate + Toluene ⇌ Benzylsuccinate  (cytosol)

6. Phenylitaconyl-CoA hydratase, EC 4.2.1.-
   H2O + E-Phenylitaconyl-CoA ⇌ (Hydroxymethylphenyl)succinyl-CoA  (cytosol)

7. 2-[hydroxy(phenyl)methyl]-succinyl-CoA dehydrogenase
   NAD+ + (Hydroxymethylphenyl)succinyl-CoA ⇌ H+ + NADH + O-Succinylbenzoyl-CoA  (cytosol)